L-tryptophan biosynthesis in Chryseobacterium soli

Class: Amino-acid biosynthesis. Proteins placed by automatic annotation (unreviewed entries).

Sub-pathway: L-tryptophan from chorismate
Step 3 of 5: phosphoribosylanthranilate isomerase (EC 5.3.1.24). Genes: trpF (IW15_04590, A0A086ADE9)
  N-(5-phospho-beta-D-ribosyl)anthranilate = 1-(2-carboxyphenylamino)-1-deoxy-D-ribulose 5-phosphate [RHEA:21540]
Step 4 of 5: indole-3-glycerol-phosphate synthase (EC 4.1.1.48). Genes: trpC (IW15_04595, A0A086ADF0)
  1-(2-carboxyphenylamino)-1-deoxy-D-ribulose 5-phosphate + H(+) = (1S,2R)-1-C-(indol-3-yl)glycerol 3-phosphate + CO2 + H2O [RHEA:23476]
Step 5 of 5: tryptophan synthase (EC 4.2.1.20). Genes: trpA (IW15_04570, A0A086ADE5), trpB (IW15_04575, A0A086ADE6)
  (1S,2R)-1-C-(indol-3-yl)glycerol 3-phosphate + L-serine = D-glyceraldehyde 3-phosphate + L-tryptophan + H2O [RHEA:10532]
